LPS O-antigen biosynthesis in Legionella longbeachae NSW150

Class: Bacterial outer membrane biogenesis. Proteins placed by automatic annotation (unreviewed entries).

Member: dTDP-4-dehydrorhamnose reductase (EC 1.1.1.133). Genes: LLO_0235 (D3HNV0)
  dTDP-beta-L-rhamnose + NADP(+) = dTDP-4-dehydro-beta-L-rhamnose + NADPH + H(+) [RHEA:21796]
